Drug metabolism - other enzymes - Poecilia latipinna (sailfin molly)
KEGG pathway plai00983
Organism: Poecilia latipinna (sailfin molly) (Eukaryotes > Animals > Fishes > other Teleostei)
Genes are placed on KEGG's reference pathway by orthology. The organism may not use every step.
Class: Metabolism > Xenobiotics biodegradation and metabolism

Reactions
* Capecitabine (JAN/USP/INN) => 5'-Deoxy-5-fluorocytidine. Capecitabine + H2O <=> 5'-Deoxy-5-fluorocytidine + 1-Pentanol + CO2 (R08220, EC 3.1.1.1). Catalysed by carboxylesterase 2: ces2b (106940756).
* Doxifluridine (JP19/INN) => Fluorouracil (JP19/USP/INN). 5'-Deoxy-5-fluorouridine + Orthophosphate <=> 5-FU + 5-Deoxyribose-1-phosphate (R08222, EC 2.4.2.4). Catalysed by thymidine phosphorylase: tymp (106961763).
* Fluorouracil (JP19/USP/INN) => 5,6-Dihydro-5-fluorouracil. 5-FU + NADPH + H+ <=> 5,6-Dihydro-5-fluorouracil + NADP+ (R08226, EC 1.3.1.2). Catalysed by dihydropyrimidine dehydrogenase (NADP+): dpydb (106951348).
* 5,6-Dihydro-5-fluorouracil => alpha-Fluoro-beta-ureidopropionic acid. 5,6-Dihydro-5-fluorouracil + H2O <=> alpha-Fluoro-beta-ureidopropionic acid (R08227, EC 3.5.2.2). Catalysed by dihydropyrimidinase: dpys (106962149).
* alpha-Fluoro-beta-ureidopropionic acid => alpha-Fluoro-beta-alanine. alpha-Fluoro-beta-ureidopropionic acid + H2O <=> alpha-Fluoro-beta-alanine + CO2 + Ammonia (R08228, EC 3.5.1.6). Catalysed by beta-ureidopropionase: upb1 (106934413).
* Fluorouracil (JP19/USP/INN) <=> 5-Fluorouridine. 5-FU + alpha-D-Ribose 1-phosphate <=> 5-Fluorouridine + Orthophosphate (R08229, EC 2.4.2.3). Catalysed by uridine phosphorylase: upp2 (106946914), upp1 (106939806).
* 5-Fluorouridine => 5-Fluorouridine monophosphate. 5-Fluorouridine + ATP <=> 5-Fluorouridine monophosphate + ADP (R08232, EC 2.7.1.48). Catalysed by uridine kinase: 106941617, uck2a (106936231), uckl1a (106952516), uck1 (106954269), uck2b (106954308), uckl1b (106961012).
* 5-Fluorouridine monophosphate => 5-Fluorouridine diphosphate. ATP + 5-Fluorouridine monophosphate <=> ADP + 5-Fluorouridine diphosphate (R11891, EC 2.7.4.14). Catalysed by UMP-CMP kinase: cmpk1 (106956399).
* 5-Fluorouridine diphosphate => 5-Fluorodeoxyuridine diphosphate. 5-Fluorodeoxyuridine diphosphate + Thioredoxin disulfide + H2O <=> 5-Fluorouridine diphosphate + Thioredoxin (R11893, EC 1.17.4.1). Catalysed by ribonucleoside-diphosphate reductase subunit M1: 106953358, 106939252; ribonucleoside-diphosphate reductase subunit M2: rrm2b (106956493), rrm2 (106958472).
* 5-Fluorodeoxyuridine diphosphate => 5-Fluorodeoxyuridine triphosphate. ATP + 5-Fluorodeoxyuridine diphosphate <=> ADP + 5-Fluorodeoxyuridine triphosphate (R11895, EC 2.7.4.6). Catalysed by nucleoside-diphosphate kinase: 106934529, nme6 (106935430), nme7 (106962672), nme3 (106957422), nme4 (106951632), 106964757.
* 5-Fluorodeoxyuridine triphosphate => 5-Fluorodeoxyuridine monophosphate. 5-Fluorodeoxyuridine triphosphate + H2O <=> 5-Fluorodeoxyuridine monophosphate + Diphosphate (R11896, EC 3.6.1.23). Catalysed by dUTP diphosphatase: dut (106935172).
* 5-Fluorodeoxyuridine monophosphate => 5-Fluorodeoxyuridine diphosphate. ATP + 5-Fluorodeoxyuridine monophosphate <=> ADP + 5-Fluorodeoxyuridine diphosphate (R11892, EC 2.7.4.14). Catalysed by UMP-CMP kinase: cmpk1.
* 5-Fluorouridine diphosphate => 5-Fluorouridine triphosphate. ATP + 5-Fluorouridine diphosphate <=> ADP + 5-Fluorouridine triphosphate (R11894, EC 2.7.4.6). Catalysed by nucleoside-diphosphate kinase: 106934529, nme6, nme7, nme3, nme4, 106964757.
* Fluorouracil (JP19/USP/INN) <=> Floxuridine (USP/INN). 5-FU + 2-Deoxy-D-ribose 1-phosphate <=> 5-Fluorodeoxyuridine + Orthophosphate (R08230, EC 2.4.2.4). Catalysed by thymidine phosphorylase: tymp.
* Floxuridine (USP/INN) => 5-Fluorodeoxyuridine monophosphate. 5-Fluorodeoxyuridine + ATP <=> 5-Fluorodeoxyuridine monophosphate + ADP (R08233, EC 2.7.1.21). Catalysed by thymidine kinase: tk1 (106951261), tk2 (106959551).
* Fluorouracil (JP19/USP/INN) => 5-Fluorouridine monophosphate. 5-FU + 5-Phospho-alpha-D-ribose 1-diphosphate <=> 5-Fluorouridine monophosphate + Diphosphate (R08231, EC 2.4.2.10). Catalysed by uridine monophosphate synthetase: umps (106948498).
* Mercaptopurine (INN) => 6-Thiourate. 6-Mercaptopurine + 2 H2O + 2 Oxygen <=> 6-Thiourate + 2 Hydrogen peroxide (R08235, EC 1.17.3.2). Catalysed by xanthine dehydrogenase/oxidase: xdh (106950380).
* Mercaptopurine (INN) => 6-Methylmercaptopurine. 6-Mercaptopurine + S-Adenosyl-L-methionine <=> 6-Methylmercaptopurine + S-Adenosyl-L-homocysteine (R08236, EC 2.1.1.67). Catalysed by thiopurine S-methyltransferase: tpmt (106957534).
* 6-Methylmercaptopurine => 6-Methylthiopurine 5'-monophosphate ribonucleotide. 6-Methylmercaptopurine + 5-Phospho-alpha-D-ribose 1-diphosphate <=> 6-Methylthiopurine 5'-monophosphate ribonucleotide + Diphosphate (R08238, EC 2.4.2.8). Catalysed by hypoxanthine phosphoribosyltransferase: 106936635, hprt1 (106953941).
* Mercaptopurine (INN) => 6-Thioinosine-5'-monophosphate. 6-Mercaptopurine + 5-Phospho-alpha-D-ribose 1-diphosphate <=> 6-Thioinosine-5'-monophosphate + Diphosphate (R08237, EC 2.4.2.8). Catalysed by hypoxanthine phosphoribosyltransferase: 106936635, hprt1.
* 6-Thioinosine-5'-monophosphate => 6-Methylthiopurine 5'-monophosphate ribonucleotide. 6-Thioinosine-5'-monophosphate + S-Adenosyl-L-methionine <=> 6-Methylthiopurine 5'-monophosphate ribonucleotide + S-Adenosyl-L-homocysteine (R08239, EC 2.1.1.67). Catalysed by thiopurine S-methyltransferase: tpmt.
* 6-Thioinosine-5'-monophosphate => 6-Thioxanthine 5'-monophosphate. 6-Thioinosine-5'-monophosphate + NAD+ + H2O <=> 6-Thioxanthine 5'-monophosphate + NADH + H+ (R08240, EC 1.1.1.205). Catalysed by IMP dehydrogenase: impdh1 (106958009), impdh2 (106947419), impdh1b (106960117).
* 6-Thioxanthine 5'-monophosphate => 6-Thioguanosine monophosphate. 6-Thioxanthine 5'-monophosphate + ATP + L-Glutamine + H2O <=> 6-Thioguanosine monophosphate + AMP + Diphosphate + L-Glutamate (R08244, EC 6.3.5.2). Catalysed by GMP synthase (glutamine-hydrolysing): gmps (106935511).
* 6-Thioguanosine monophosphate => 6-Methylthioguanosine monophosphate. 6-Thioguanosine monophosphate + S-Adenosyl-L-methionine <=> 6-Methylthioguanosine monophosphate + S-Adenosyl-L-homocysteine (R08246, EC 2.1.1.67). Catalysed by thiopurine S-methyltransferase: tpmt.
* 6-Mercaptopurine ribonucleoside triphosphate => 6-Thioinosine-5'-monophosphate. 6-Mercaptopurine ribonucleoside triphosphate + H2O <=> 6-Thioinosine-5'-monophosphate + Diphosphate (R08243, EC 3.6.1.66). Catalysed by XTP/dITP diphosphohydrolase: itpa (106963721).
* Tioguanine (INN) => 6-Thioguanosine monophosphate. Thioguanine + 5-Phospho-alpha-D-ribose 1-diphosphate <=> 6-Thioguanosine monophosphate + Diphosphate (R08245, EC 2.4.2.8). Catalysed by hypoxanthine phosphoribosyltransferase: 106936635, hprt1.
* Isoniazid (JP19/USP/INN) => N-Acetylisoniazid. Acetyl-CoA + Isoniazid <=> CoA + N-Acetylisoniazid (R08248, EC 2.3.1.5). Catalysed by arylamine N-acetyltransferase: 106957721, 106957722.
* Acetylhydrazine => N,N'-Diacetylhydrazine. Acetyl-CoA + Acetylhydrazine <=> CoA + N,N'-Diacetylhydrazine (R08250, EC 2.3.1.5). Catalysed by arylamine N-acetyltransferase: 106957721, 106957722.
* Hydrazine => Acetylhydrazine. Acetyl-CoA + Hydrazine <=> CoA + Acetylhydrazine (R11902, EC 2.3.1.5). Catalysed by arylamine N-acetyltransferase: 106957721, 106957722.
* Hepatotoxins => R-S-Glutathione. Hepatotoxins + Glutathione <=> R-S-Glutathione (R11905, EC 2.5.1.18). Catalysed by glutathione S-transferase: 106956339, 106956340, 106958357, 106958358, 106958359, 106958360, 106958361, 106946564, mgst3a (106946573), mgst1.2 (106959037), 106947676, 106947677, gstt1b (106939997), gstt2 (106940751), mgst3b (106948398), gsta.1 (106964577).
* Irinotecan (INN) => SN-38. Irinotecan + H2O <=> SN-38 + 1,4'-Bipiperidine-1'-carboxylic acid (R08255, EC 3.1.1.1). Catalysed by carboxylesterase 2: ces2b.
* SN-38 => SN38 glucuronide. SN-38 + UDP-glucuronate <=> SN38 glucuronide + UDP (R08259, EC 2.4.1.17). Catalysed by glucuronosyltransferase: 106950510, 106956939, 106956941, 106936028, 106951412, 106951413, 106937158, 106952965, 106952985, ugt1a1 (106959622), 106964908.
* SN38 glucuronide => SN-38. SN38 glucuronide + H2O <=> SN-38 + D-Glucuronate (R08260, EC 3.2.1.31). Catalysed by beta-glucuronidase: gusb (106956648).
* NPC => SN-38. NPC + H2O <=> SN-38 + 4-Amino-1-piperidinecarboxylic acid (R08258, EC 3.1.1.1). Catalysed by carboxylesterase 2: ces2b.

Compounds on the reference map, across all species
NAD+; NADP+; R-S-Glutathione; 6-Mercaptopurine; 5-Fluorodeoxyuridine monophosphate; 6-Thioinosine-5'-monophosphate; Hydrazine; Fluoroacetate; Azathioprine; Isoniazid; Isonicotinic acid; Acetylhydrazine; N-Acetylisoniazid; Thioguanine; 5-FU; SN-38; SN38 glucuronide; 5-Fluorodeoxyuridine; Capecitabine; Tegafur; 5'-Deoxy-5-fluorouridine; Carmofur; APC; NPC; 6-Thiourate; 6-Methylmercaptopurine; 6-Methylthiopurine 5'-monophosphate ribonucleotide; 6-Mercaptopurine ribonucleoside 5'-diphosphate; 6-Mercaptopurine ribonucleoside triphosphate; 6-Thioxanthine 5'-monophosphate; 6-Thioguanosine monophosphate; 6-Methylthioguanosine monophosphate; 1-Methyl-4-nitroimidazole; N,N'-Diacetylhydrazine; Isonicotinylglycine; Isoniazid pyruvate; Isoniazid alpha-ketoglutaric acid; 5,6-Dihydro-5-fluorouracil; alpha-Fluoro-beta-ureidopropionic acid; alpha-Fluoro-beta-alanine; 5-Fluorouridine; 5-Fluorouridine monophosphate; 5'-Deoxy-5-fluorocytidine; Irinotecan; 5-Fluorouridine diphosphate; 5-Fluorouridine triphosphate; 5-Fluorodeoxyuridine diphosphate; 5-Fluorodeoxyuridine triphosphate; Isonicotinoyl radical; Hepatotoxins; Isonicotinoyl-NAD adduct; Isonicotinoyl-NADP adduct
